XMP biosynthesis via de novo pathway in Nonomuraea dietziae

Class: Purine metabolism. Proteins placed by automatic annotation (unreviewed entries).

Sub-pathway: XMP from IMP
Step 1 of 1: IMP dehydrogenase (EC 1.1.1.205). Genes: guaB (FHR33_004443, A0A7W5Y8J8)
  IMP + NAD(+) + H2O = XMP + NADH + H(+) [RHEA:11708]
